Organism: Oryza sativa ssp. indica
Source: MapMan bin assignment (PLAZA 5.0)

Genes assigned to this bin (1):
- OsR498G0305070900.01

MapMan bin: Coenzyme metabolism > tetrahydrofolate metabolism > tetrahydrofolate deformylase (PURU)
Identifier: 7.5.9
Parent bin: Coenzyme metabolism > tetrahydrofolate metabolism
